Putrescine biosynthesis via L-ornithine pathway in Volvox reticuliferus

Class: Amine and polyamine biosynthesis. Proteins placed by automatic annotation (unreviewed entries).

Other members. Genes: Vretifemale_14672 (A0A8J4FTH0)
